Organism: Enhydrobacter aerosaccus. Proteins placed by automatic annotation (unreviewed entries).

Other members. Genes: SAMN02745126_03588 (A0A1T4R4T8)

Pathway: S-adenosyl-L-methionine biosynthesis (amino-acid biosynthesis) in Enhydrobacter aerosaccus.
